Pentose and glucuronate interconversion in Blautia pseudococcoides

Class: Carbohydrate metabolism. Proteins placed by automatic annotation (unreviewed entries).

Member: glucuronate isomerase (EC 5.3.1.12). Genes: uxaC (A4V09_11495, A0A1C7I9L3)
  D-glucuronate = D-fructuronate [RHEA:13049]
  aldehydo-D-galacturonate = keto-D-tagaturonate [RHEA:27702]
Member: mannonate dehydratase (EC 4.2.1.8). Genes: uxuA (A4V09_16440, A0A1C7IC22)
  D-mannonate = 2-dehydro-3-deoxy-D-gluconate + H2O [RHEA:20097]
